Threonine and Lysine Metabolism in Rufibacter tibetensis 1351
Subsystem of EMBL GEMs Rufibacter tibetensis 1351, a genome-scale metabolic model of Rufibacter tibetensis 1351. It holds 12 reactions and 17 genes.
The model file names no subsystems; reactions are grouped by the subsystem or pathway that their identifiers have in BiGG, VMH, KEGG or MetaCyc, so a group may be only a fragment of its pathway.

1. Aspartate kinase (ASPK), EC 2.7.2.4
   L-Aspartate + ATP <-> 4-Phospho-L-aspartate + ADP  (cytosol)
   Genes: WP_062544953.1 or WP_062545656.1 or WP_062546151.1

2. Aspartate-semialdehyde dehydrogenase (ASAD), EC 1.2.1.11
   L-Aspartate 4-semialdehyde + NADP+ + Phosphate <-> 4-Phospho-L-aspartate + H+ + NADPH  (cytosol)
   Genes: WP_062543898.1

3. L-allo-threonine dehydrogenase (ATHRDHr), EC 1.1.1.381
   L-Allo-threonine + NADP+ <-> L-2-Amino-3-oxobutanoate + H+ + NADPH  (cytosol)
   Genes: WP_062542495.1 or WP_071885518.1

4. Homoserine dehydrogenase (NADPH) (HSDy), EC 1.1.1.3
   L-Homoserine + NADP+ <-> L-Aspartate 4-semialdehyde + H+ + NADPH  (cytosol)
   Genes: WP_062545658.1 or WP_062546151.1

5. Dihydrodipicolinate synthase (DHDPS)
   L-Aspartate 4-semialdehyde + Pyruvate -> 2,3-Dihydrodipicolinate + H+ + 2 H2O  (cytosol)
   Genes: WP_062545015.1

6. Dihydrodipicolinate reductase (NADPH) (DHDPRy), EC 1.3.1.26
   2,3-Dihydrodipicolinate + H+ + NADPH -> NADP+ + 2,3,4,5-Tetrahydrodipicolinate  (cytosol)
   Genes: WP_062544920.1

7. Tetrahydrodipicolinate succinylase (THDPS), EC 2.3.1.117
   H2O + Succinyl-CoA + 2,3,4,5-Tetrahydrodipicolinate -> CoA + N-Succinyl-2-L-amino-6-oxoheptanedioate  (cytosol)
   Genes: WP_062542608.1 or WP_062544411.1 or WP_062545266.1

8. Succinyldiaminopimelate transaminase (SDPTA), EC 2.6.1.17
   2-Oxoglutarate + N-Succinyl-LL-2,6-diaminoheptanedioate <-> L-Glutamate + N-Succinyl-2-L-amino-6-oxoheptanedioate  (cytosol)
   Genes: WP_062544988.1

9. Succinyl-diaminopimelate desuccinylase (SDPDS), EC 3.5.1.18
   H2O + N-Succinyl-LL-2,6-diaminoheptanedioate -> LL-2,6-Diaminoheptanedioate + Succinate  (cytosol)

10. Diaminopimelate epimerase (DAPE), EC 5.1.1.7
   LL-2,6-Diaminoheptanedioate <-> Meso-2,6-Diaminoheptanedioate  (cytosol)
   Genes: WP_062544011.1

11. Diaminopimelate decarboxylase (DAPDC), EC 4.1.1.20
   Meso-2,6-Diaminoheptanedioate + H+ -> CO2 + L-Lysine  (cytosol)
   Genes: WP_062545657.1

12. Threonine synthase (THRS), EC 4.2.3.1
   H2O + O-Phospho-L-homoserine -> Phosphate + L-Threonine  (cytosol)
   Genes: WP_062544951.1 or WP_062545140.1